L-alanine degradation via dehydrogenase pathway in Salisediminibacterium beveridgei

Class: Amino-acid degradation. Proteins placed by automatic annotation (unreviewed entries).

Sub-pathway: NH(3) and pyruvate from L-alanine
Step 1 of 1: alanine dehydrogenase (EC 1.4.1.1). Genes: ald (BBEV_1023, A0A1D7QTP5)
  L-alanine + NAD(+) + H2O = pyruvate + NH4(+) + NADH + H(+) [RHEA:18405]
